Cholesterol biosynthesis in Cercopithifilaria johnstoni

Class: Steroid biosynthesis. Proteins placed by automatic annotation (unreviewed entries).

Member: diphosphomevalonate decarboxylase (EC 4.1.1.33). Genes: CJOHNSTONI_LOCUS3914 (A0A8J2M0J1)
  (R)-5-diphosphomevalonate + ATP = isopentenyl diphosphate + ADP + CO2 + phosphate [RHEA:23732]
